A KEGG organism pathway
Organism: Chromobacterium haemolyticum (Prokaryotes > Bacteria > Betaproteobacteria > Chromobacterium)
Genes are placed on KEGG's reference pathway by orthology. The organism may not use every step.

Reaction sequence 1
Step 1: Phosphoenolpyruvate + CO2 => Oxaloacetate. Orthophosphate + Oxaloacetate <=> H2O + Phosphoenolpyruvate + CO2 (R00345, EC 4.1.1.31). Catalysed by phosphoenolpyruvate carboxylase: ppc (CH06BL_45140).
Step 2: Oxaloacetate => (S)-Malate. (S)-Malate + NAD+ <=> Oxaloacetate + NADH + H+ (R00342, EC 1.1.1.37). Catalysed by malate dehydrogenase: mdh (CH06BL_07270).

Reaction sequence 2 (genes listed for only part of it)
Step 1: CO2 + D-Ribulose 1,5-bisphosphate => 3-Phospho-D-glycerate. Reaction R00024. No gene is listed for this step.
Step 2: 3-Phospho-D-glycerate => 3-Phospho-D-glyceroyl phosphate. ATP + 3-Phospho-D-glycerate <=> ADP + 3-Phospho-D-glyceroyl phosphate (R01512, EC 2.7.2.3). Catalysed by phosphoglycerate kinase: pgk (CH06BL_46340).
Step 3: 3-Phospho-D-glyceroyl phosphate => D-Glyceraldehyde 3-phosphate. D-Glyceraldehyde 3-phosphate + Orthophosphate + NAD+ <=> 3-Phospho-D-glyceroyl phosphate + NADH + H+ (R01061, EC 1.2.1.12). Catalysed by glyceraldehyde 3-phosphate dehydrogenase (phosphorylating): hexC (CH06BL_43980), gapA (CH06BL_46360).
Step 4: D-Glyceraldehyde 3-phosphate <=> Glycerone phosphate (R01015, EC 5.3.1.1). Catalysed by triosephosphate isomerase (TIM): tpiA (CH06BL_36590).
Step 5: D-Glyceraldehyde 3-phosphate + Glycerone phosphate => D-Fructose 1,6-bisphosphate. D-Fructose 1,6-bisphosphate <=> Glycerone phosphate + D-Glyceraldehyde 3-phosphate (R01068, EC 4.1.2.13). Catalysed by fructose-bisphosphate aldolase, class II: fba (CH06BL_46320).
Step 6: D-Fructose 1,6-bisphosphate => D-Fructose 6-phosphate. D-Fructose 1,6-bisphosphate + H2O <=> D-Fructose 6-phosphate + Orthophosphate (R00762, EC 3.1.3.11). Catalysed by fructose-1,6-bisphosphatase I: fbp (CH06BL_23290).
Step 7: D-Fructose 6-phosphate + D-Glyceraldehyde 3-phosphate <=> D-Erythrose 4-phosphate + D-Xylulose 5-phosphate (R01067, EC 2.2.1.1). Catalysed by transketolase: tklB (CH06BL_39490), tkt (CH06BL_39500), tktA (CH06BL_46370).
Step 8: D-Erythrose 4-phosphate + Glycerone phosphate => Sedoheptulose 1,7-bisphosphate. Sedoheptulose 1,7-bisphosphate <=> Glycerone phosphate + D-Erythrose 4-phosphate (R01829, EC 4.1.2.13). Catalysed by fructose-bisphosphate aldolase, class II: fba.
Step 9: From the product of step 7: D-Erythrose 4-phosphate + D-Fructose 6-phosphate => Sedoheptulose 7-phosphate + D-Glyceraldehyde 3-phosphate. Sedoheptulose 7-phosphate + D-Glyceraldehyde 3-phosphate <=> D-Erythrose 4-phosphate + D-Fructose 6-phosphate (R08575, EC 2.2.1.2). Catalysed by transaldolase: tal (CH06BL_43940).
Step 10: From the product of step 8: Sedoheptulose 1,7-bisphosphate => Sedoheptulose 7-phosphate. Reaction R01845. No gene is listed for this step.
Step 11: Sedoheptulose 7-phosphate + D-Glyceraldehyde 3-phosphate <=> D-Ribose 5-phosphate + D-Xylulose 5-phosphate (R01641, EC 2.2.1.1). Catalysed by transketolase: tklB, tkt, tktA.
Step 12: D-Ribose 5-phosphate <=> D-Ribulose 5-phosphate (R01056, EC 5.3.1.6). Catalysed by ribose 5-phosphate isomerase A: rpiA (CH06BL_35080); ribose 5-phosphate isomerase B: CH06BL_31580.
Step 13: From the product of step 11: D-Xylulose 5-phosphate => D-Ribulose 5-phosphate. D-Ribulose 5-phosphate <=> D-Xylulose 5-phosphate (R01529, EC 5.1.3.1). Catalysed by ribulose-phosphate 3-epimerase: rpe (CH06BL_19870).
Step 14: D-Ribulose 5-phosphate => D-Ribulose 1,5-bisphosphate. Reaction R01523. No gene is listed for this step.

Further reactions
  (S)-Malate <=> Pyruvate + CO2. (S)-Malate + NADP+ <=> Pyruvate + CO2 + NADPH + H+ (R00216, EC 1.1.1.40). Catalysed by malate dehydrogenase (oxaloacetate-decarboxylating)(NADP+): maeB (CH06BL_05110).

The pathway described above: Carbon fixation in photosynthetic organisms - Chromobacterium haemolyticum
KEGG pathway chae00710
Class: Metabolism > Energy metabolism

Modules complete in this genome
  CAM (Crassulacean acid metabolism), dark (M00168)
